Organism: Oryza alta
Source: MapMan bin assignment (PLAZA 5.0)

Bifunctional ketoglutarate reductase and saccharopine dehydrogenase (2):
GWHGAZTO072753, GWHGAZTO021136

Piperideine-6-carboxylate dehydrogenase (2):
GWHGAZTO097994, GWHGAZTO051564

D-2-hydroxyglutarate synthase (2):
GWHGAZTO008896 GWHGAZTO061242

D-2-hydroxyglutarate dehydrogenase (2):
GWHGAZTO042361, GWHGAZTO090022

MapMan bin: Amino acid metabolism > degradation > lysine
Identifier: 4.2.4
Parent bin: Amino acid metabolism > degradation
Child terms with annotated genes: Amino acid metabolism > degradation > lysine > bifunctional lysine ketoglutarate reductase and saccharopine dehydrogenase (2); Amino acid metabolism > degradation > lysine > piperideine-6-carboxylate dehydrogenase (2); Amino acid metabolism > degradation > lysine > D-2-hydroxyglutarate synthase (2); Amino acid metabolism > degradation > lysine > D-2-hydroxyglutarate dehydrogenase (2)
